Riboflavin biosynthesis in Fictibacillus arsenicus

Class: Cofactor biosynthesis. Proteins placed by automatic annotation (unreviewed entries).

Sub-pathway: 2-hydroxy-3-oxobutyl phosphate from D-ribulose 5-phosphate
Step 1 of 1: 3,4-dihydroxy-2-butanone-4-phosphate synthase (EC 4.1.99.12); GTP cyclohydrolase II (EC 3.5.4.25). Genes: ribBA (ABE41_003435, A0A1B1Z0K6)
  D-ribulose 5-phosphate = (2S)-2-hydroxy-3-oxobutyl phosphate + formate + H(+) [RHEA:18457]
  GTP + 4 H2O = 2,5-diamino-6-hydroxy-4-(5-phosphoribosylamino)-pyrimidine + formate + 2 phosphate + 3 H(+) [RHEA:23704]

Sub-pathway: 5-amino-6-(D-ribitylamino)uracil from GTP
Step 1 of 4: GTP cyclohydrolase II (EC 3.5.4.25). Genes: ABE41_003310 (A0A1B1Z0P8)
  GTP + 4 H2O = 2,5-diamino-6-hydroxy-4-(5-phosphoribosylamino)-pyrimidine + formate + 2 phosphate + 3 H(+) [RHEA:23704]
Step 2 of 4: diaminohydroxyphosphoribosylaminopyrimidine deaminase (EC 3.5.4.26); 5-amino-6-(5-phosphoribosylamino)uracil reductase (EC 1.1.1.193). Genes: ABE41_003305 (A0A1B1Z0V4)
  2,5-diamino-6-hydroxy-4-(5-phosphoribosylamino)-pyrimidine + H2O + H(+) = 5-amino-6-(5-phospho-D-ribosylamino)uracil + NH4(+) [RHEA:21868]
  5-amino-6-(5-phospho-D-ribitylamino)uracil + NADP(+) = 5-amino-6-(5-phospho-D-ribosylamino)uracil + NADPH + H(+) [RHEA:17845]

Sub-pathway: riboflavin from 2-hydroxy-3-oxobutyl phosphate and 5-amino-6-(D-ribitylamino)uracil
Step 1 of 2: 6,7-dimethyl-8-ribityllumazine synthase (EC 2.5.1.78). Genes: ribH (ABE41_003440, A0A1B1Z0Q5)
  (2S)-2-hydroxy-3-oxobutyl phosphate + 5-amino-6-(D-ribitylamino)uracil = 6,7-dimethyl-8-(1-D-ribityl)lumazine + phosphate + 2 H2O + H(+) [RHEA:26152]
